Organism: Hymenobacter qilianensis. Proteins placed by automatic annotation (unreviewed entries).

Member: 3-deoxy-8-phosphooctulonate synthase (EC 2.5.1.55). Genes: kdsA (H9L05_12435, A0A7H0GRN7)
  D-arabinose 5-phosphate + phosphoenolpyruvate + H2O = 3-deoxy-alpha-D-manno-2-octulosonate-8-phosphate + phosphate [RHEA:14053]

Pathway: lipopolysaccharide biosynthesis (bacterial outer membrane biogenesis) in Hymenobacter qilianensis.
